MapMan bin: Carbohydrate metabolism > starch metabolism > biosynthesis > starch synthase activities > granule-bound starch (amylose) synthase
Species: Lolium perenne
Database: MapMan bin assignment (PLAZA 5.0)
Identifier: 3.2.2.4.6
Parent bin: Carbohydrate metabolism > starch metabolism > biosynthesis > starch synthase activities

Genes assigned to this bin (2):
- V3.Lp_chr7_0.1G562
- V3.Lp_chr4_0G20708
